EMBL GEMs Nitratifractor salsuginis DSM 16511: Lipopolysaccharide Biosynthesis / Recycling
Organism: Nitratifractor salsuginis DSM 16511
55 reactions and 25 genes.
The model file names no subsystems; reactions are grouped by the subsystem or pathway that their identifiers have in BiGG, VMH, KEGG or MetaCyc, so a group may be only a fragment of its pathway.

- D-Arabinose 5-phosphate + H2O + Phosphoenolpyruvate → 3-Deoxy-D-manno-octulosonate 8-phosphate + Phosphate in the cytosol. 3-deoxy -D-manno-octulosonic -acid 8-phosphate synthase (EC 2.5.1.55), encoded by WP_013553614.1.
- H2O + 3-Deoxy-D-manno-octulosonate 8-phosphate → 3-Deoxy-D-manno-2-octulosonate + Phosphate in the cytosol. 3-deoxy-manno-octulosonate-8-phosphatase (EC 3.1.3.45), encoded by WP_013553894.1.
- Acetyl-CoA + Rhamanosyl-N-acetylglucosamyl-undecaprenyl diphosphate → O-acetyl-rhamanosyl-N-acetylglucosamyl-undecaprenyl diphosphate + CoA in the cytosol. Rhamanosyl-N-acetylglucosamyl-undecaprenyl diphosphate O-acetyltransferase (LPS O16 antigen biosynthesis), encoded by WP_013554650.1.
- O-acetyl-rhamanosyl-N-acetylglucosamyl-undecaprenyl diphosphate + UDPglucose → Glucosyl-O-acetyl-rhamanosyl-N-acetylglucosamyl-undecaprenyl diphosphate + H+ + UDP in the cytosol. Glucosyltransferase I (LPS O16 antigen biosynthesis), no gene assigned.
- Glucosyl-O-acetyl-rhamanosyl-N-acetylglucosamyl-undecaprenyl diphosphate + UDP-D-galacto-1,4-furanose → Galactofuranosyl-glucosyl-O-acetyl-rhamanosyl-N-acetylglucosamyl-undecaprenyl diphosphate + H+ + UDP in the cytosol. Galactofuranosyltransferase (LPS O16 antigen biosynthesis), no gene assigned.
- Galactofuranosyl-glucosyl-O-acetyl-rhamanosyl-N-acetylglucosamyl-undecaprenyl diphosphate + UDPglucose → H+ + O16 antigen undecaprenyl diphosphate + UDP in the cytosol. Glucosyltransferase II (LPS O16 antigen biosynthesis), no gene assigned.
- O16 antigen undecaprenyl diphosphate [cytosol] → O16 antigen undecaprenyl diphosphate [periplasm]. O16 antigen (flippase, cytoplasm to periplasm), encoded by WP_013554349.1.
- 2 O16 antigen undecaprenyl diphosphate → H+ + (O16 antigen)x2 undecaprenyl diphosphate + Undecaprenyl diphosphate in the periplasm. O16 antigen polymerase (periplasm), no gene assigned.
- (O16 antigen)x2 undecaprenyl diphosphate + O16 antigen undecaprenyl diphosphate → H+ + (O16 antigen)x3 undecaprenyl diphosphate + Undecaprenyl diphosphate in the periplasm. O16 antigen polymerase (periplasm), no gene assigned.
- (O16 antigen)x3 undecaprenyl diphosphate + O16 antigen undecaprenyl diphosphate → H+ + (O16 antigen)x4 undecaprenyl diphosphate + Undecaprenyl diphosphate in the periplasm. O16 antigen polymerase (periplasm), no gene assigned.
- Core oligosaccharide lipid A + (O16 antigen)x4 undecaprenyl diphosphate → H+ + (O16 antigen)x4 core oligosaccharide lipid A + Undecaprenyl diphosphate in the periplasm. O16 anitgen (x4) ligase (periplasm), no gene assigned.
- (O16 antigen)x4 core oligosaccharide lipid A [periplasm] → (O16 antigen)x4 core oligosaccharide lipid A [extracellular space]. O16 antigen (x4) core oligosaccharide lipid A transport (periplasm to extracellular), no gene assigned.
- Sedoheptulose 7-phosphate → D-Glycero-D-manno-heptose 7-phosphate in the cytosol. Sedoheptulose 7-phosphate isomerase (EC 5.3.1.28), encoded by WP_013554363.1.
- ATP + D-Glycero-D-manno-heptose 7-phosphate → ADP + D-Glycero-D-manno-heptose 1,7-bisphosphate + H+ in the cytosol. D-glycero-D-manno-heptose 7-phosphate kinase, encoded by WP_013554364.1.
- D-Glycero-D-manno-heptose 1,7-bisphosphate + H2O → D-Glycero-D-manno-heptose 1-phosphate + Phosphate in the cytosol. D-glycero-D-manno-heptose 1,7-bisphosphate phosphatase, encoded by WP_013554366.1.
- ATP + D-Glycero-D-manno-heptose 1-phosphate + H+ → ADP-D-glycero-D-manno-heptose + Diphosphate in the cytosol. D-glycero-D-manno-hepose 1-phosphate adenyltransferase (EC 2.7.7.70), encoded by WP_013554364.1.
- ADP-D-glycero-D-manno-heptose → ADP-L-glycero-D-manno-heptose in the cytosol. ADP-D-glycero-D-manno-heptose epimerase (EC 5.1.3.20), encoded by WP_013554365.1.
- ADP-L-glycero-D-manno-heptose + KDO(2)-lipid (A) → ADP + H+ + Heptosyl-kdo2-lipidA in the cytosol. Heptosyltransferase I (LPS core synthesis) (EC 2.4), no gene assigned.
- ADP-L-glycero-D-manno-heptose + Heptosyl-kdo2-lipidA → ADP + H+ + Heptosyl-heptosyl-kdo2-lipidA in the cytosol. Heptosyltransferase II (LPS core synthesis) (EC 2), encoded by WP_013554361.1.
- Heptosyl-heptosyl-kdo2-lipidA + UDPglucose → H+ + UDP + Glucosyl-heptosyl-heptosyl-kdo2-lipidA in the cytosol. Glucosyltransferase (LPS core synthesis) (glucosyl-(1->4Hep1)-heptosyl-(1->3)-heptosyl-(1->5)-kdo2-lipidA), encoded by WP_013554333.1.
- ADP-L-glycero-D-manno-heptose + Glucosyl-heptosyl-heptosyl-kdo2-lipidA → ADP + H+ + Heptosyl-glucosyl-heptosyl-heptosyl-kdo2-lipidA in the cytosol. Heptosyltransferase (LPS core synthesis) (heptosyl-(1->3Hep2)-glucosyl-(1->4Hep1)-heptosyl-(1->3)-heptosyl-(1->5)-kdo2-lipidA), no gene assigned.
- ATP [cytosol] + H2O [cytosol] + Heptosyl-glucosyl-heptosyl-heptosyl-kdo2-lipidA [cytosol] → ADP [cytosol] + H+ [cytosol] + Phosphate [cytosol] + Heptosyl-glucosyl-heptosyl-heptosyl-kdo2-lipidA [periplasm]. Geobacter metallireucens modelified lipid A transport via ABC system (periplasm), encoded by WP_013553609.1.
- Undecaprenyl phosphate-4-amino-4-deoxy-L-arabinose + Heptosyl-glucosyl-heptosyl-heptosyl-kdo2-lipidA → Undecaprenyl phosphate + 4-Amino-4-deoxy-L-arabinose modified core oligosaccharide lipid A (G. metallireducens, variant 1) in the periplasm. 4-amino-4-deoxy-L-arabinotransferase (LPS lipid A modification, periplasmic face of membrane)), no gene assigned.
- ATP [cytosol] + H2O [cytosol] + 4-Amino-4-deoxy-L-arabinose modified core oligosaccharide lipid A (G. metallireducens, variant 1) [periplasm] → ADP [cytosol] + H+ [cytosol] + Phosphate [cytosol] + 4-Amino-4-deoxy-L-arabinose modified core oligosaccharide lipid A (G. metallireducens, variant 1) [extracellular space]. G. metallireducens core lipid A transport via ABC system (periplasm to extracellular), no gene assigned.
- Undecaprenyl phosphate [periplasm] → Undecaprenyl phosphate [cytosol]. Undecaprenyl phosphate transport (cytoplasm to periplasm), no gene assigned.
- Undecaprenyl phosphate + Uridine 5''-diphospho-{beta}-4-deoxy-4-formamido-L-arabinose → Undecaprenyl phosphate-4-amino-4-formyl-L-arabinose + UDP in the cytosol. Undecaprenyl phosphate-L-Ara4FN transferase, encoded by WP_013554966.1.
- H2O + Undecaprenyl phosphate-4-amino-4-formyl-L-arabinose → Formate + Undecaprenyl phosphate-4-amino-4-deoxy-L-arabinose in the cytosol. Undecaprenyl phosphate-L-Ara4FN formylase, no gene assigned.
- Undecaprenyl phosphate-4-amino-4-deoxy-L-arabinose [cytosol] → Undecaprenyl phosphate-4-amino-4-deoxy-L-arabinose [periplasm]. Transport (cytoplasm to periplasm), no gene assigned.
- ATP + Heptosyl-heptosyl-kdo2-lipidA → ADP + H+ + Phospho-heptosyl-heptosyl-kdo2-lipidA in the cytosol. LPS heptose kinase I (LPS core synthesis), no gene assigned.
- ADP-L-glycero-D-manno-heptose + Phospho-heptosyl-heptosyl-kdo2-lipidA → ADP + H+ + Heptosyl-phospho-heptosyl-heptosyl-kdo2-lipidA in the cytosol. Heptosyltransferase III (LPS core synthesis), encoded by WP_013554336.1.
- ATP + Heptosyl-phospho-heptosyl-heptosyl-kdo2-lipidA → ADP + H+ + Phospho-heptosyl-phospho-heptosyl-heptosyl-kdo2-lipidA in the cytosol. LPS heptose kinase II (LPS core synthesis), no gene assigned.
- CMP-3-deoxy-D-manno-octulosonate + Phospho-heptosyl-phospho-heptosyl-heptosyl-kdo2-lipidA → CMP + H+ + Kdo-phospho-heptosyl-phospho-heptosyl-heptosyl-kdo2-lipidA in the cytosol. 3-deoxy-D-manno-octulosonic acid transferase III (LPS core biosynthesis), no gene assigned.
- DTDP-L-rhamnose + Kdo-phospho-heptosyl-phospho-heptosyl-heptosyl-kdo2-lipidA → DTDP + H+ + Inner core oligosaccharide lipid A (E coli) in the cytosol. Rhamnosyltransferase I (LPS core biosynthesis), no gene assigned.
- Inner core oligosaccharide lipid A (E coli) + UDPglucose → Glucosyl-inner core oligosaccharide lipid A + H+ + UDP in the cytosol. Glucosyltransferase I (LPS core synthesis), encoded by WP_013554335.1.
- Glucosyl-inner core oligosaccharide lipid A + UDPglucose → Galactosyl-glucosyl-inner core oligosaccharide lipid A + H+ + UDP in the cytosol. Galactosyltransferase I (LPS core synthesis), encoded by WP_013554338.1.
- Galactosyl-glucosyl-inner core oligosaccharide lipid A + UDPglucose → Glucosyl-galactosyl-glucosyl-inner core oligosaccharide lipid A + H+ + UDP in the cytosol. Glucosyltransferase II (LPS core synthesis), no gene assigned.
- Glucosyl-galactosyl-glucosyl-inner core oligosaccharide lipid A + UDPglucose → Glucosyl-glucosyl-galactosyl-glucosyl-inner core oligosaccharide lipid A + H+ + UDP in the cytosol. Glucosyltransferase III (LPS core synthesis), no gene assigned.
- ADP-L-glycero-D-manno-heptose + Glucosyl-glucosyl-galactosyl-glucosyl-inner core oligosaccharide lipid A → ADP + Core oligosaccharide lipid A + H+ in the cytosol. Heptosyltransferase IV (LPS core synthesis) (EC 2.4.1.56), no gene assigned.
- ATP [cytosol] + Core oligosaccharide lipid A [cytosol] + H2O [cytosol] → ADP [cytosol] + H+ [cytosol] + Phosphate [cytosol] + Core oligosaccharide lipid A [periplasm]. Core oligosaccharide lipid A transport via ABC system (periplasm), encoded by WP_013553609.1 or WP_013554204.1.
- Core oligosaccharide lipid A [periplasm] → Core oligosaccharide lipid A [extracellular space]. Core oligosaccharide lipid A transport via vector (periplasm to extracellular), no gene assigned.
- (R)-3-Hydroxytetradecanoyl-[acyl-carrier protein] + UDP-N-acetyl-D-glucosamine ⇌ Acyl carrier protein + UDP-3-O-(3-hydroxytetradecanoyl)-N-acetylglucosamine in the cytosol. UDP-N-acetylglucosamine acyltransferase (EC 2.3.1.129), encoded by WP_013554162.1 or (WP_013553489.1 and WP_013554162.1).
- H2O + UDP-3-O-(3-hydroxytetradecanoyl)-N-acetylglucosamine → Acetate + UDP-3-O-(3-hydroxytetradecanoyl)-D-glucosamine in the cytosol. UDP-3-O-acetylglucosamine deacetylase (EC 3.5.1.108), no gene assigned.
- (R)-3-Hydroxytetradecanoyl-[acyl-carrier protein] + UDP-3-O-(3-hydroxytetradecanoyl)-D-glucosamine → Acyl carrier protein + H+ + UDP-2,3-bis(3-hydroxytetradecanoyl)glucosamine in the cytosol. UDP-3-O-(3-hydroxymyristoyl)glucosamine acyltransferase (EC 2.3.1.191), encoded by WP_013553445.1.
- 2,3-Bis(3-hydroxytetradecanoyl)-beta-D-glucosaminyl 1-phosphate + UDP-2,3-bis(3-hydroxytetradecanoyl)glucosamine → H+ + Lipid A Disaccharide + UDP in the cytosol. Lipid A disaccaride synthase (EC 2.4.1.182), no gene assigned.
- ATP + Lipid A Disaccharide → ADP + H+ + 2,3,2'3'-Tetrakis(beta-hydroxymyristoyl)-D-glucosaminyl-1,6-beta-D-glucosamine 1,4'-bisphosphate in the cytosol. Tetraacyldisaccharide 4'kinase (EC 2.7.1.130), encoded by WP_013553362.1.
- CMP-3-deoxy-D-manno-octulosonate + 2,3,2'3'-Tetrakis(beta-hydroxymyristoyl)-D-glucosaminyl-1,6-beta-D-glucosamine 1,4'-bisphosphate → CMP + H+ + KDO-lipid IV(A) in the cytosol. 3-deoxy-D-manno-octulosonic acid transferase (EC 2.4.99.12), no gene assigned.
- CMP-3-deoxy-D-manno-octulosonate + KDO-lipid IV(A) → CMP + H+ + KDO(2)-lipid IV(A) in the cytosol. 3-deoxy-D-manno-octulosonic acid transferase (EC 2.4.99.13), no gene assigned.
- Dodecanoyl-ACP (n-C12:0ACP) + KDO(2)-lipid IV(A) → Acyl carrier protein + KDO(2)-lipid IV(A) with laurate in the cytosol. Endotoxin Synthesis (lauroyl transferase) (EC 2.3.1.241), encoded by WP_013554331.1.
- KDO(2)-lipid IV(A) with laurate + Myristoyl-ACP (n-C14:0ACP) → Acyl carrier protein + KDO(2)-lipid (A) in the cytosol. Endotoxin Synthesis (myristoyl transferase) (EC 2.3.1.243), no gene assigned.
- ATP [cytosol] + H2O [cytosol] + KDO(2)-lipid (A) [cytosol] → ADP [cytosol] + H+ [cytosol] + Phosphate [cytosol] + KDO(2)-lipid (A) [periplasm]. Lipid A transport via ABC system (periplasm), encoded by WP_013553609.1 or WP_013554204.1.
- KDO(2)-lipid (A) [periplasm] → KDO(2)-lipid (A) [extracellular space]. Lipid A transport via vector (periplasm to extracellular), no gene assigned.
- H2O + UDP-2,3-bis(3-hydroxytetradecanoyl)glucosamine → 2 H+ + 2,3-Bis(3-hydroxytetradecanoyl)-beta-D-glucosaminyl 1-phosphate + UMP in the cytosol. UDP-sugar hydrolase (EC 3.6.1.54), encoded by WP_013553970.1.
- NAD+ + UDP-D-glucuronate → CO2 + NADH + UDP-4-keto-pyranose in the cytosol. UDP-glucuronate C-4'' decarboxylase (EC 1.1.1.305), encoded by WP_013554647.1.
- L-Glutamate + UDP-4-keto-pyranose ⇌ 2-Oxoglutarate + Uridine 5''-diphospho-{beta}-4-deoxy-4-amino-L-arabinose in the cytosol. UDP-4''-ketopentose:UDP-4-amino-4-deoxy-L-arabinose aminotransferase (EC 2.6.1.87), encoded by WP_013554659.1 or WP_083799748.1.
- 10-Formyltetrahydrofolate + Uridine 5''-diphospho-{beta}-4-deoxy-4-amino-L-arabinose → H+ + 5,6,7,8-Tetrahydrofolate + Uridine 5''-diphospho-{beta}-4-deoxy-4-formamido-L-arabinose in the cytosol. UDP-L-Ara4N formyltransferase (EC 2.1.2.13), encoded by WP_013554647.1.